Pantothenate/CoA biosynthesis in Skermania piniformis DSM 43998

Genome GCF_019285775.1 (Actinomycetota); 8 of 13 orthologous groups present.

- PanB, Ketopantoate hydroxymethyltransferase (COG0413; EC 2.1.2.11): KV203_RS06560 (WP_066469196.1, 278 aa)
- PanE, Ketopantoate reductase (COG1893; EC 1.1.1.169): KV203_RS09675 (WP_066470029.1, 339 aa)
- PanD, Aspartate 1-decarboxylase (COG0853; EC 4.1.1.11): KV203_RS17810 (WP_066469510.1, 139 aa), KV203_RS18940 (WP_066475176.1, 138 aa)
- GadA, Aspartate 1-decarboxylase (COG0076; EC 4.1.1.11): KV203_RS07885 (WP_083530130.1, 599 aa), KV203_RS11760 (WP_066470843.1, 468 aa), KV203_RS15845 (WP_246600182.1, 519 aa)
- PanC, Pantothenate synthetase (pantoate--beta-alanine ligase, AMP-forming) (COG0414; EC 6.3.2.1): KV203_RS17815 (WP_066469509.1, 310 aa)
- CoaA, Pantothenate kinase (COG1072; EC 2.7.1.33): KV203_RS14020 (WP_157079799.1, 310 aa)
- CoaBC, Phosphopantothenoylcysteine synthetase (COG0452; EC 4.1.1.36;EC 6.3.2.5): KV203_RS09290 (WP_066468180.1, 407 aa)
- CoaD, Phosphopantetheine adenylyltransferase (COG0669; EC 2.7.7.3): KV203_RS12300 (WP_066467360.1, 161 aa)
Not found in this genome: aPPS (COG1701), PanK (COG5146), PoK (COG1829), CAB4 (COG1019), CoaE (COG0237)
